MapMan bin: Solute transport > carrier-mediated transport > BART superfamily > AEC family
Species: Zoysia japonica ssp. nagirizaki
Database: MapMan bin assignment (PLAZA 5.0)
Identifier: 24.2.5.2
Parent bin: Solute transport > carrier-mediated transport > BART superfamily
Child terms with annotated genes: Solute transport > carrier-mediated transport > BART superfamily > AEC family > auxin efflux transporter (PIN) (20); Solute transport > carrier-mediated transport > BART superfamily > AEC family > auxin transporter (PILS) (12)

Solute transport > carrier-mediated transport > BART superfamily > AEC family > auxin efflux transporter (PIN) (20):
Zjn_sc00007.1.g05040.1.sm.mkhc, Zjn_sc00007.1.g05050.1.sm.mkhc, Zjn_sc00008.1.g03420.1.am.mk, Zjn_sc00008.1.g08620.1.am.mk, Zjn_sc00009.1.g02630.1.am.mk, Zjn_sc00009.1.g09310.1.sm.mk, Zjn_sc00009.1.g09320.1.sm.mk, Zjn_sc00012.1.g00910.1.am.mk, Zjn_sc00018.1.g01080.1.am.mk, Zjn_sc00022.1.g01530.1.sm.mkhc, Zjn_sc00028.1.g03110.1.sm.mk, Zjn_sc00029.1.g04130.1.sm.mk, Zjn_sc00034.1.g03070.1.am.mk, Zjn_sc00036.1.g01020.1.sm.mkhc, Zjn_sc00036.1.g01030.1.am.mk, Zjn_sc00040.1.g02670.1.am.mk, Zjn_sc00049.1.g04700.1.am.mk, Zjn_sc00068.1.g00140.1.am.mk, Zjn_sc00143.1.g00420.1.am.mk, Zjn_sc08836.1.g00010.1.am.mk

Solute transport > carrier-mediated transport > BART superfamily > AEC family > auxin transporter (PILS) (12):
- Zjn_sc00001.1.g12560.1.am.mk
- Zjn_sc00041.1.g02070.1.sm.mkhc
- Zjn_sc00037.1.g01920.1.am.mk
- Zjn_sc00003.1.g13690.1.am.mk
- Zjn_sc00009.1.g08480.1.am.mkhc
- Zjn_sc00018.1.g01720.1.sm.mk
- Zjn_sc00017.1.g00950.1.sm.mk
- Zjn_sc00165.1.g00050.1.sm.mkhc
- Zjn_sc00125.1.g00140.1.sm.mkhc
- Zjn_sc00135.1.g00850.1.am.mk
- Zjn_sc00135.1.g00830.1.am.mk
- Zjn_sc00008.1.g09270.1.sm.mkhc
